Pentose phosphate pathway in Caldimicrobium thiodismutans TF1

Genome GCF_001548275.1 (Thermodesulfobacteriota); 4 of 8 orthologous groups present.

- Rpe, Ribulose-5-phosphate 3-epimerase (COG0036; EC 5.1.3.1): THC_RS07250 (WP_068515430.1, 224 aa)
  D-ribulose 5-phosphate = D-xylulose 5-phosphate
- RpiB, Ribose 5-phosphate isomerase B (COG0698; EC 5.3.1.6): THC_RS01280 (WP_068512206.1, 147 aa)
  aldehydo-D-ribose 5-phosphate = D-ribulose 5-phosphate
- TktA, Transketolase (COG0021; EC 2.2.1.1): THC_RS02235 (WP_068512744.1, 648 aa)
  D-sedoheptulose 7-phosphate + D-glyceraldehyde 3-phosphate = aldehydo-D-ribose 5-phosphate + D-xylulose 5-phosphate
- TalB, Transaldolase (COG0176; EC 2.2.1.2): THC_RS06045 (WP_068514785.1, 218 aa)
  D-sedoheptulose 7-phosphate + D-glyceraldehyde 3-phosphate = D-erythrose 4-phosphate + beta-D-fructose 6-phosphate
Not found in this genome: Zwf (COG0364), Pgl (COG0363), Gnd (COG0362), RpiA (COG0120)
